Organism: Algoriphagus chordae. Proteins placed by automatic annotation (unreviewed entries).

Sub-pathway: protein N(6)-(lipoyl)lysine from octanoyl-[acyl-carrier-protein]
Step 1 of 2: lipoyl(octanoyl) transferase (EC 2.3.1.181). Genes: lipB (LV85_02602, A0A2W7QPS1)
  octanoyl-[ACP] + L-lysyl-[protein] = N(6)-octanoyl-L-lysyl-[protein] + holo-[ACP] + H(+) [RHEA:17665]
Step 2 of 2: lipoyl synthase (EC 2.8.1.8). Genes: lipA (LV85_00690, A0A2W7RMM0)
  [[Fe-S] cluster scaffold protein carrying a second [4Fe-4S](2+) cluster] + N(6)-octanoyl-L-lysyl-[protein] + 2 oxidized [2Fe-2S]-[ferredoxin] + 2 S-adenosyl-L-methionine + 4 H(+) = [[Fe-S] cluster scaffold protein] + N(6)-[(R)-dihydrolipoyl]-L-lysyl-[protein] + 4 Fe(3+) + 2 hydrogen sulfide + 2 5'-deoxyadenosine + 2 L-methionine + 2 reduced [2Fe-2S]-[ferredoxin] [RHEA:16585]

Pathway: protein lipoylation via endogenous pathway (protein modification) in Algoriphagus chordae.
